NAD(+) biosynthesis in Roseobacter ponti

Class: Cofactor biosynthesis. Proteins placed by automatic annotation (unreviewed entries).

Sub-pathway: iminoaspartate from L-aspartate (dehydrogenase route)
Step 1 of 1: aspartate dehydrogenase (EC 1.4.1.21). Genes: nadX (G3256_03980, A0A858T1H7)
  L-aspartate + NADP(+) + H2O = oxaloacetate + NH4(+) + NADPH + H(+) [RHEA:11784]
  L-aspartate + NAD(+) + H2O = oxaloacetate + NH4(+) + NADH + H(+) [RHEA:11788]

Sub-pathway: nicotinate D-ribonucleotide from nicotinate
Step 1 of 1: nicotinate phosphoribosyltransferase (EC 6.3.4.21). Genes: pncB (G3256_18135, A0A858T145)
  5-phospho-alpha-D-ribose 1-diphosphate + nicotinate + ATP + H2O = nicotinate beta-D-ribonucleotide + ADP + phosphate + diphosphate [RHEA:36163]

Sub-pathway: deamido-NAD(+) from nicotinate D-ribonucleotide
Step 1 of 1: nicotinate-nucleotide adenylyltransferase (EC 2.7.7.18). Genes: nadD (G3256_02370, A0A858SQZ1)
  nicotinate beta-D-ribonucleotide + ATP + H(+) = deamido-NAD(+) + diphosphate [RHEA:22860]

Sub-pathway: NAD(+) from deamido-NAD(+) (L-Gln route)
Step 1 of 1: NAD(+) synthase (glutamine-hydrolyzing) (EC 6.3.5.1). Genes: nadE (G3256_02200, A0A858SR06)
  deamido-NAD(+) + L-glutamine + ATP + H2O = L-glutamate + AMP + diphosphate + NAD(+) + H(+) [RHEA:24384]

Sub-pathway: quinolinate from L-kynurenine
Step 2 of 3: kynureninase (EC 3.7.1.3). Genes: kynU (G3256_11230, A0A858SW48)
  3-hydroxy-L-kynurenine + H2O = 3-hydroxyanthranilate + L-alanine + H(+) [RHEA:25143]
  L-kynurenine + H2O = anthranilate + L-alanine + H(+) [RHEA:16813]
